Organism: Pelomicrobium methylotrophicum. Proteins placed by automatic annotation (unreviewed entries).

Sub-pathway: CoA from (R)-pantothenate
Step 1 of 5: pantothenate kinase (EC 2.7.1.33). Genes: coaX (FR698_03755, A0A5C7EKR6)
  (R)-pantothenate + ATP = (R)-4'-phosphopantothenate + ADP + H(+) [RHEA:16373]
Step 3 of 5: phosphopantothenoylcysteine decarboxylase (EC 4.1.1.36); phosphopantothenate--cysteine ligase (CTP) (EC 6.3.2.5). Genes: coaBC (FR698_10065, A0A5C7EHD0)
  N-[(R)-4-phosphopantothenoyl]-L-cysteine + H(+) = (R)-4'-phosphopantetheine + CO2 [RHEA:16793]
  (R)-4'-phosphopantothenate + L-cysteine + CTP = N-[(R)-4-phosphopantothenoyl]-L-cysteine + CMP + diphosphate + H(+) [RHEA:19397]
Step 4 of 5: pantetheine-phosphate adenylyltransferase (EC 2.7.7.3). Genes: coaD (FR698_13075, A0A5C7EIW8)
  (R)-4'-phosphopantetheine + ATP + H(+) = 3'-dephospho-CoA + diphosphate [RHEA:19801]
Step 5 of 5: dephospho-CoA kinase (EC 2.7.1.24). Genes: coaE (FR698_03570, A0A5C7EW37)
  3'-dephospho-CoA + ATP = ADP + CoA + H(+) [RHEA:18245]

Pathway: coenzyme A biosynthesis (cofactor biosynthesis) in Pelomicrobium methylotrophicum.
